Carbohydrate-active enzymes of one genome, by CAZy family (locus or protein name [GenBank protein]).
Glycoside Hydrolases (GH) in 52 proteins; GlycosylTransferases (GT) in 51 proteins; Carbohydrate Esterases (CE) in 3 proteins; Carbohydrate-Binding Modules (CBM) in 11 proteins

GH1 (2): SEEN550_002815 [AJB20991.1]; SEEN550_022310 [AJB24665.1]
GH3 (2): SEEN550_006960 [AJB21774.1]; SEEN550_011860 [AJB22702.1]
GH4 (2): SEEN550_019525 [AJB24157.1]; SEEN550_011325 [AJB22603.1]
GH8 (1): SEEN550_023080 [AJB24893.1]
GH13 (4): SEEN550_022850 (MalS) [AJB24771.1]; SEEN550_018790 [AJB24018.1]; SEEN550_010105 [AJB22369.1]; SEEN550_008020 [AJB21975.1]
GH18+CBM5 (1): SEEN550_017995 [AJB23867.1]
GH19 (1): SEEN550_008475 (fragment) [AJB22061.1]
GH19+CBM73 (1): SEEN550_016900 [AJB23652.1]
GH23 (7): SEEN550_018170 [AJB23902.1]; SEEN550_019935 [AJB24236.1]; SEEN550_008870 [AJB22134.1]; SEEN550_004985 [AJB21399.1]; SEEN550_003740 [AJB21168.1]; SEEN550_002475 (MltC) [AJB20925.1]; SEEN550_012535 [AJB22832.1]
GH23+CBM50+CBM50 (1): SEEN550_016765 (MltD) [AJB23631.1]
GH24 (5): SEEN550_004740 [AJB21354.1]; SEEN550_020790 [AJB24389.1]; SEEN550_012625 [AJB22849.1]; SEEN550_023140 (fragment) [AJB24826.1]; SEEN550_013055 [AJB22931.1]
GH31 (3): SEEN550_017875 [AJB23843.1]; SEEN550_021145 [AJB24455.1]; SEEN550_022425 [AJB24686.1]
GH33 (1): SEEN550_011650 [AJB22665.1]
GH37 (2): SEEN550_008885 (TreA) [AJB22137.1]; SEEN550_023150 (TreF) [AJB24828.1]
GH43 (1): SEEN550_017335 [AJB23738.1]
GH73 (2): SEEN550_011995 (FlgJ) [AJB22729.1]; SEEN550_022855 [AJB24772.1]
GH77 (1): SEEN550_000095 (MalQ) [AJB20469.1]
GH102 (1): SEEN550_003140 (MltA) [AJB21052.1]
GH103 (1): SEEN550_003970 [AJB21214.1]
GH104 (1): SEEN550_001855 [AJB20807.1]
GH105 (1): SEEN550_008265 [AJB22021.1]
GH108 (1): SEEN550_018005 [AJB23869.1]
GH127 (1): SEEN550_022775 [AJB24756.1]
GH186 (2): SEEN550_012155 (MdoG) [AJB22760.1]; SEEN550_009785 (MdoD) [AJB22307.1]
GHnc (3): SEEN550_00245 [AIT48899.1]; SEEN550_022170 [AJB24640.1]; SEEN550_011910 [AJB22712.1]
GT1 (1): SEEN550_004265 [AJB21266.1]
GT2 (12): SEEN550_006345 [AJB21658.1]; SEEN550_007350 [AJB21851.1]; SEEN550_007230 [AJB21827.1]; SEEN550_020000 [AJB24249.1]; SEEN550_007210 [AJB21823.1]; SEEN550_014415 [AJB23189.1]; SEEN550_023070 (BcsA) [AJB24813.1]; SEEN550_014395 [AJB23185.1]; SEEN550_022635 [AJB24728.1]; SEEN550_012150 [AJB22759.1]; SEEN550_015235 [AJB23341.1]; SEEN550_007355 [AJB21852.1]
GT4 (11): SEEN550_007285 [AJB21838.1]; SEEN550_007255 [AJB21832.1]; SEEN550_007365 [AJB21854.1]; SEEN550_014410 [AJB23188.1]; SEEN550_008550 (fragment) [AJB22072.1]; SEEN550_007370 [AJB21855.1]; SEEN550_007220 [AJB21825.1]; SEEN550_022560 [AJB24713.1]; SEEN550_022575 [AJB24716.1]; SEEN550_008545 (fragment) [AJB22071.1]; SEEN550_022600 [AJB24721.1]
GT5 (1): SEEN550_000020 (GlgA) [AJB20454.1]
GT8 (3): SEEN550_022570 [AJB24715.1]; SEEN550_022585 [AJB24718.1]; SEEN550_022580 [AJB24717.1]
GT9 (3): SEEN550_022555 [AJB24712.1]; SEEN550_022615 [AJB24724.1]; SEEN550_022610 [AJB24723.1]
GT19 (1): SEEN550_016920 (LpxB) [AJB23656.1]
GT20 (1): SEEN550_008185 [AJB22005.1]
GT26 (1): SEEN550_021540 [AJB24525.1]
GT28 (1): SEEN550_017440 (MurG) [AJB23759.1]
GT30 (1): SEEN550_022550 [AJB24711.1]
GT35 (2): SEEN550_000025 [AJB20455.1]; SEEN550_000090 [AJB20468.1]
GT51 (4): SEEN550_001020 (MtgA) [AJB20644.1]; SEEN550_000195 (MrcA) [AJB20489.1]; SEEN550_005160 [AJB21434.1]; SEEN550_017115 (MrcB) [AJB23695.1]
GT56 (1): SEEN550_021550 [AJB24527.1]
GT73 (1): SEEN550_022595 [AJB24720.1]
GT83 (1): SEEN550_006330 (ArnT) [AJB21655.1]
GT119 (2): SEEN550_017445 [AJB23760.1]; SEEN550_014830 [AJB23261.1]
GT120 (1): SEEN550_021545 [AJB24526.1]
GT121 (2): SEEN550_022605 [AJB24722.1]; SEEN550_007360 [AJB21853.1]
GTnc (1): SEEN550_014390 [AJB23184.1]
CE8 (1): SEEN550_014075 [AJB23131.1]
CE9 (1): SEEN550_014605 (NagA) [AJB23224.1]
CE11 (1): SEEN550_017410 (LpxC) [AJB23753.1]
CBM34+GH13 (1): SEEN550_016010 [AJB23489.1]
CBM48+GH13 (3): SEEN550_010110 [AJB22370.1]; SEEN550_000010 [AJB20452.1]; SEEN550_010100 [AJB22368.1]
CBM50 (4): SEEN550_003485 (NlpD) [AJB21120.1]; SEEN550_002885 [AJB21005.1]; SEEN550_008370 [AJB22042.1]; SEEN550_004155 [AJB21245.1]

Name of this entry: Salmonella enterica subsp. enterica serovar Newport str. CVM 21550.